Lysine degradation in Lelliottia amnigena
Subsystem of Lelliottia_amnigena_S4_bc4__testmultiplegenomes_RAST_fbamodel_SEED_model (TheMEMOLab/SalmonMicrobialGenomeAtlas_SMGA), a genome-scale metabolic model of Lelliottia amnigena. It holds 3 reactions and 2 genes.
The model file names no subsystems; reactions are grouped by the subsystem or pathway that their identifiers have in BiGG, VMH, KEGG or MetaCyc, so a group may be only a fragment of its pathway.

- L-Lysine + H+ → CO2 + Cadaverine in the cytosol_0. L lysine carboxy lyase cadaverine forming (EC 4.1.1.18), encoded by Lelliottia_amnigena_S4_bc4__testmultiplegenomes.RAST.CDS.3196.
- 2-Oxo-6-aminocaproate → H2O + H+ + delta1-Piperideine-2-carboxylate in the cytosol_0. 6-Amino-2-oxohexanoate cyclation, encoded by unknown gene.
- L-Lysine ⇌ L-beta-Lysine in the cytosol_0. L-Lysine 2,3-aminomutase (EC 5.4.3.2), encoded by Lelliottia_amnigena_S4_bc4__testmultiplegenomes.RAST.CDS.2766.